Organism: Rattus norvegicus

Inferred computationally, by protein orthology, from the curated human pathway; names of forms and residue numbers follow that pathway's proteins.

Steps in order:

(1) Dicer cleaves double-stranded RNA to yield double-stranded siRNA
Double-stranded RNA + TARBP2,PRKRA RLC → TARBP2,PRKRA RLC:duplex siRNA
Compartment: cytosol
Catalysed by: TARBP2,PRKRA RLC, ribonuclease III activity (active unit: DICER1) (EC 3.1.26.3)
Where:
  TARBP2,PRKRA RLC = any of PRKRA:DICER1:AGO1,2,3,4, RISC loading complex
  PRKRA:DICER1:AGO1,2,3,4 = complex of PRKRA, Argonaute, DICER1
  Argonaute = any of AGO2, Ago1, Ago3, Ago4(1-861)
  RISC loading complex = complex of TARBP2, Argonaute, DICER1
  TARBP2,PRKRA RLC:duplex siRNA = any of PRKRA:DICER1:AGO1,2,3,4:duplex siRNA, RISC loading complex:duplex siRNA
  PRKRA:DICER1:AGO1,2,3,4:duplex siRNA = complex of PRKRA:DICER1:AGO1,2,3,4, duplex siRNA
  RISC loading complex:duplex siRNA = complex of RISC loading complex, duplex siRNA
Evidence (PubMed): 15973356, 16142218, 23251028, 11201747, 12411505, 12411504, 16424907, 23658827, 23063653, 23661684, 16357216, 22163034, 17452327, 18178619, 20184375, 23511973
Next: step 2
Leads on, in another pathway, to: Nonendonucleolytic RISC binds exactly matching target RNAs

(2) Duplex siRNA is loaded into Argonaute
TARBP2,PRKRA RLC:duplex siRNA → TARBP2,PRKRA:DICER1:Pre-RISC (siRNA)
Compartment: cytosol
Where:
  TARBP2,PRKRA:DICER1:Pre-RISC (siRNA) = any of PRKRA:DICER1:Pre-RISC (siRNA), TARBP2:DICER1:Pre-RISC (siRNA)
  PRKRA:DICER1:Pre-RISC (siRNA) = complex of pre-RISC (siRNA), PRKRA, DICER1
  pre-RISC (siRNA) = any of AGO2:duplex siRNA, AGO1:duplex siRNA, AGO3:duplex siRNA, AGO4:duplex siRNA
  AGO2:duplex siRNA = complex of AGO2, duplex siRNA
  AGO1:duplex siRNA = complex of Ago1, duplex siRNA
  AGO3:duplex siRNA = complex of Ago3, duplex siRNA
  AGO4:duplex siRNA = complex of Ago4(1-861), duplex siRNA
  TARBP2:DICER1:Pre-RISC (siRNA) = complex of pre-RISC (siRNA), TARBP2, DICER1
Evidence (PubMed): 15973356, 16142218, 25793518, 17531811, 20972213, 23661684, 16357216, 21726814, 18842624, 18178619, 22106413, 19966796, 23511973
Next: step 4, step 5, step 3

(3) Removal of siRNA passenger strand
TARBP2,PRKRA:DICER1:Pre-RISC (siRNA) → TARBP2,PRKRA:DICER1:RISC (siRNA)
Compartment: cytosol
Where:
  TARBP2,PRKRA:DICER1:RISC (siRNA) = any of PRKRA:DICER1:RISC (siRNA), TARBP2:DICER1:RISC (siRNA)
  PRKRA:DICER1:RISC (siRNA) = complex of PRKRA, RISC (siRNA), DICER1
  RISC (siRNA) = any of AGO2:siRNA, AGO1:siRNA, AGO3:siRNA, AGO4:siRNA
  AGO2:siRNA = complex of AGO2, siRNA
  AGO1:siRNA = complex of Ago1, siRNA
  AGO3:siRNA = complex of Ago3, siRNA
  AGO4:siRNA = complex of Ago4(1-861), siRNA
  TARBP2:DICER1:RISC (siRNA) = complex of TARBP2, RISC (siRNA), DICER1
Evidence (PubMed): 17531811, 19401777, 23661684, 18782830, 16271386, 22106413, 17932509, 19966796, 23511973

(4) AGO2 cleaves passenger strand of duplex siRNA
AGO2:duplex siRNA → AGO2:cleaved duplex siRNA
Compartment: cytosol
Catalysed by: AGO2:duplex siRNA, RNA endonuclease activity
Where:
  AGO2:cleaved duplex siRNA = complex of duplex siRNA with cleaved passenger strand, AGO2
Evidence (PubMed): 17531811, 19401777, 18782830, 18842624, 16271386, 21552258, 17932509, 22106413, 15284456, 19966796

(5) C3PO hydrolyzes cleaved passenger strand
AGO2:cleaved duplex siRNA → AGO2:siRNA
Compartment: cytosol
Catalysed by: C3PO, RNA endonuclease activity
Where:
  C3PO = complex of 6 TSN, 2 TSNAX
Evidence (PubMed): 17531811, 19401777, 18782830, 18842624, 16271386, 21552258, 17932509, 22106413, 15284456, 19966796
Leads on, in another pathway, to: RISC binds inexactly matching target RNAs; Endonucleolytic RISC hydrolyzes target RNAs

Members (9): Ago1, Ago2, Ago3, Ago4, Dicer1, Prkra, Tarbp2, Tsn, Tsnax

Name of the pathway: Small interfering RNA (siRNA) biogenesis
Reactome R-RNO-426486; GO: siRNA processing (GO:0030422)

Part of: Gene Silencing by RNA

Evidence (PubMed): 19165215, 24388755, 19239886, 15741316, 23511973